MapMan bin: Vesicle trafficking > exocytic trafficking > secretory vesicle trafficking
Species: Magnolia biondii
Database: MapMan bin assignment (PLAZA 5.0)
Identifier: 22.5.3
Parent bin: Vesicle trafficking > exocytic trafficking
Child terms with annotated genes: Vesicle trafficking > exocytic trafficking > secretory vesicle trafficking > membrane trafficking factor (GFS9) (3); Vesicle trafficking > exocytic trafficking > secretory vesicle trafficking > ECHIDNA-YIP trafficking complex (5)

Vesicle trafficking > exocytic trafficking > secretory vesicle trafficking > membrane trafficking factor (GFS9) (3):
- MBI16_g46830_MAGBIO
- MBI14_g10721_MAGBIO
- MBI01_g04531_MAGBIO

Vesicle trafficking > exocytic trafficking > secretory vesicle trafficking > ECHIDNA-YIP trafficking complex (5):
MBI17_g13558_MAGBIO, MBI18_g27390_MAGBIO, MBI14_g17360_MAGBIO, MBI19_g32688_MAGBIO, MBI16_g35929_MAGBIO
